L-proline degradation into L-glutamate in Stutzerimonas stutzeri A1501

Class: Amino-acid degradation. Proteins placed by automatic annotation (unreviewed entries).

Sub-pathway: L-glutamate from L-proline
Step 2 of 2: L-glutamate gamma-semialdehyde dehydrogenase (EC 1.2.1.88); proline dehydrogenase (EC 1.5.5.2). Genes: putA (PST_1242, A4VIY6)
  L-glutamate 5-semialdehyde + NAD(+) + H2O = L-glutamate + NADH + 2 H(+) [RHEA:30235]
  L-proline + a quinone = (S)-1-pyrroline-5-carboxylate + a quinol + H(+) [RHEA:23784]
